# Ribosome biogenesis in eukaryotes - Mercurialis annua (annual mercury) (part 1 of 2)
KEGG pathway mean03008
Organism: Mercurialis annua (annual mercury) (Eukaryotes > Plants > Eudicots > Spurge family)
Genes are placed on KEGG's reference pathway by orthology. The organism may not use every step.
Only part of this genome's gene assignments is listed here.
Class: Genetic Information Processing > Translation

[Genes]
126656282: ribonucleases P\/MRP protein subunit POP1 isoform X1 [K01164; EC 3.1.26.5]
126654224: small subunit 18S ribosomal RNA [K01979]
126654226: small subunit 18S ribosomal RNA [K01979]
126654227: small subunit 18S ribosomal RNA [K01979]
126654228: small subunit 18S ribosomal RNA [K01979]
126654229: small subunit 18S ribosomal RNA [K01979]
126654230: small subunit 18S ribosomal RNA [K01979]
126654231: small subunit 18S ribosomal RNA [K01979]
126654232: small subunit 18S ribosomal RNA [K01979]
126654233: small subunit 18S ribosomal RNA [K01979]
126654234: small subunit 18S ribosomal RNA [K01979]
126654235: small subunit 18S ribosomal RNA [K01979]
126654238: small subunit 18S ribosomal RNA [K01979]
126654239: small subunit 18S ribosomal RNA [K01979]
126654240: small subunit 18S ribosomal RNA [K01979]
126654241: small subunit 18S ribosomal RNA [K01979]
126654242: small subunit 18S ribosomal RNA [K01979]
126654243: small subunit 18S ribosomal RNA [K01979]
126654244: small subunit 18S ribosomal RNA [K01979]
126654245: small subunit 18S ribosomal RNA [K01979]
126654246: small subunit 18S ribosomal RNA [K01979]
126654247: small subunit 18S ribosomal RNA [K01979]
126654249: small subunit 18S ribosomal RNA [K01979]
126654250: small subunit 18S ribosomal RNA [K01979]
126654251: small subunit 18S ribosomal RNA [K01979]
126654252: small subunit 18S ribosomal RNA [K01979]
126654253: small subunit 18S ribosomal RNA [K01979]
126654254: small subunit 18S ribosomal RNA [K01979]
126654255: small subunit 18S ribosomal RNA [K01979]
126654256: small subunit 18S ribosomal RNA [K01979]
126654257: small subunit 18S ribosomal RNA [K01979]
126654258: small subunit 18S ribosomal RNA [K01979]
126654260: small subunit 18S ribosomal RNA [K01979]
126654261: small subunit 18S ribosomal RNA [K01979]
126654263: small subunit 18S ribosomal RNA [K01979]
126654264: small subunit 18S ribosomal RNA [K01979]
126654265: small subunit 18S ribosomal RNA [K01979]
126658996: small subunit 18S ribosomal RNA [K01979]
126658997: small subunit 18S ribosomal RNA [K01979]
126658998: small subunit 18S ribosomal RNA [K01979]
126658999: small subunit 18S ribosomal RNA [K01979]
126659001: small subunit 18S ribosomal RNA [K01979]
126662500: small subunit 18S ribosomal RNA [K01979]
126662501: small subunit 18S ribosomal RNA [K01979]
126662502: small subunit 18S ribosomal RNA [K01979]
126662503: small subunit 18S ribosomal RNA [K01979]
126662504: small subunit 18S ribosomal RNA [K01979]
126662506: small subunit 18S ribosomal RNA [K01979]
126662507: small subunit 18S ribosomal RNA [K01979]
126662508: small subunit 18S ribosomal RNA [K01979]
126662509: small subunit 18S ribosomal RNA [K01979]
126662510: small subunit 18S ribosomal RNA [K01979]
126662570: small subunit 18S ribosomal RNA [K01979]
126662571: small subunit 18S ribosomal RNA [K01979]
126662572: small subunit 18S ribosomal RNA [K01979]
126662574: small subunit 18S ribosomal RNA [K01979]
126662575: small subunit 18S ribosomal RNA [K01979]
126662577: small subunit 18S ribosomal RNA [K01979]
126662578: small subunit 18S ribosomal RNA [K01979]
126662579: small subunit 18S ribosomal RNA [K01979]
126662580: small subunit 18S ribosomal RNA [K01979]
126662581: small subunit 18S ribosomal RNA [K01979]
126662582: small subunit 18S ribosomal RNA [K01979]
126662583: small subunit 18S ribosomal RNA [K01979]
126662584: small subunit 18S ribosomal RNA [K01979]
126662585: small subunit 18S ribosomal RNA [K01979]
126662586: small subunit 18S ribosomal RNA [K01979]
126662588: small subunit 18S ribosomal RNA [K01979]
126662590: small subunit 18S ribosomal RNA [K01979]
126662591: small subunit 18S ribosomal RNA [K01979]
126662592: small subunit 18S ribosomal RNA [K01979]
126662593: small subunit 18S ribosomal RNA [K01979]
126662610: small subunit 18S ribosomal RNA [K01979]
126662611: small subunit 18S ribosomal RNA [K01979]
126662612: small subunit 18S ribosomal RNA [K01979]
126662613: small subunit 18S ribosomal RNA [K01979]
126662614: small subunit 18S ribosomal RNA [K01979]
126662616: small subunit 18S ribosomal RNA [K01979]
126662617: small subunit 18S ribosomal RNA [K01979]
126662618: small subunit 18S ribosomal RNA [K01979]
126662620: small subunit 18S ribosomal RNA [K01979]
126662621: small subunit 18S ribosomal RNA [K01979]
126662622: small subunit 18S ribosomal RNA [K01979]
126662623: small subunit 18S ribosomal RNA [K01979]
126662624: small subunit 18S ribosomal RNA [K01979]
126662625: small subunit 18S ribosomal RNA [K01979]
126662626: small subunit 18S ribosomal RNA [K01979]
126662627: small subunit 18S ribosomal RNA [K01979]
126662658: small subunit 18S ribosomal RNA [K01979]
126662659: small subunit 18S ribosomal RNA [K01979]
126662660: small subunit 18S ribosomal RNA [K01979]
126662661: small subunit 18S ribosomal RNA [K01979]
126662662: small subunit 18S ribosomal RNA [K01979]
126662663: small subunit 18S ribosomal RNA [K01979]
126662664: small subunit 18S ribosomal RNA [K01979]
126662665: small subunit 18S ribosomal RNA [K01979]
126662666: small subunit 18S ribosomal RNA [K01979]
126662668: small subunit 18S ribosomal RNA [K01979]
126662669: small subunit 18S ribosomal RNA [K01979]
126662670: small subunit 18S ribosomal RNA [K01979]
126662671: small subunit 18S ribosomal RNA [K01979]
126662672: small subunit 18S ribosomal RNA [K01979]
126662673: small subunit 18S ribosomal RNA [K01979]
126662674: small subunit 18S ribosomal RNA [K01979]
126662707: small subunit 18S ribosomal RNA [K01979]
126662708: small subunit 18S ribosomal RNA [K01979]
126662709: small subunit 18S ribosomal RNA [K01979]
126662710: small subunit 18S ribosomal RNA [K01979]
126662711: small subunit 18S ribosomal RNA [K01979]
126662712: small subunit 18S ribosomal RNA [K01979]
126662713: small subunit 18S ribosomal RNA [K01979]
126662714: small subunit 18S ribosomal RNA [K01979]
126662715: small subunit 18S ribosomal RNA [K01979]
126662717: small subunit 18S ribosomal RNA [K01979]
126662719: small subunit 18S ribosomal RNA [K01979]
126662720: small subunit 18S ribosomal RNA [K01979]
126662721: small subunit 18S ribosomal RNA [K01979]
126662722: small subunit 18S ribosomal RNA [K01979]
126662723: small subunit 18S ribosomal RNA [K01979]
126662750: small subunit 18S ribosomal RNA [K01979]
126662751: small subunit 18S ribosomal RNA [K01979]
126662754: small subunit 18S ribosomal RNA [K01979]
126662755: small subunit 18S ribosomal RNA [K01979]
126662756: small subunit 18S ribosomal RNA [K01979]
126662757: small subunit 18S ribosomal RNA [K01979]
126662758: small subunit 18S ribosomal RNA [K01979]
126662759: small subunit 18S ribosomal RNA [K01979]
126662760: small subunit 18S ribosomal RNA [K01979]
126662761: small subunit 18S ribosomal RNA [K01979]
126662762: small subunit 18S ribosomal RNA [K01979]
126662763: small subunit 18S ribosomal RNA [K01979]
126662791: small subunit 18S ribosomal RNA [K01979]
126662792: small subunit 18S ribosomal RNA [K01979]
126662794: small subunit 18S ribosomal RNA [K01979]
126662795: small subunit 18S ribosomal RNA [K01979]
126662796: small subunit 18S ribosomal RNA [K01979]
126662797: small subunit 18S ribosomal RNA [K01979]
126662798: small subunit 18S ribosomal RNA [K01979]
126662799: small subunit 18S ribosomal RNA [K01979]
126662800: small subunit 18S ribosomal RNA [K01979]
126662801: small subunit 18S ribosomal RNA [K01979]
126662802: small subunit 18S ribosomal RNA [K01979]
126662803: small subunit 18S ribosomal RNA [K01979]
126662805: small subunit 18S ribosomal RNA [K01979]
126662831: small subunit 18S ribosomal RNA [K01979]
126662832: small subunit 18S ribosomal RNA [K01979]
126662833: small subunit 18S ribosomal RNA [K01979]
126662835: small subunit 18S ribosomal RNA [K01979]
126662836: small subunit 18S ribosomal RNA [K01979]
126662837: small subunit 18S ribosomal RNA [K01979]
126662838: small subunit 18S ribosomal RNA [K01979]
126662839: small subunit 18S ribosomal RNA [K01979]
126662840: small subunit 18S ribosomal RNA [K01979]
126662841: small subunit 18S ribosomal RNA [K01979]
126662842: small subunit 18S ribosomal RNA [K01979]
126662843: small subunit 18S ribosomal RNA [K01979]
126662865: small subunit 18S ribosomal RNA [K01979]
126662866: small subunit 18S ribosomal RNA [K01979]
126662867: small subunit 18S ribosomal RNA [K01979]
126662868: small subunit 18S ribosomal RNA [K01979]
126662870: small subunit 18S ribosomal RNA [K01979]
126662871: small subunit 18S ribosomal RNA [K01979]
126662873: small subunit 18S ribosomal RNA [K01979]
126662874: small subunit 18S ribosomal RNA [K01979]
126662893: small subunit 18S ribosomal RNA [K01979]
126662894: small subunit 18S ribosomal RNA [K01979]
126662896: small subunit 18S ribosomal RNA [K01979]
126662897: small subunit 18S ribosomal RNA [K01979]
126662898: small subunit 18S ribosomal RNA [K01979]
126662900: small subunit 18S ribosomal RNA [K01979]
126662901: small subunit 18S ribosomal RNA [K01979]
126662902: small subunit 18S ribosomal RNA [K01979]
126662903: small subunit 18S ribosomal RNA [K01979]
126662904: small subunit 18S ribosomal RNA [K01979]
126662924: small subunit 18S ribosomal RNA [K01979]
126662925: small subunit 18S ribosomal RNA [K01979]
126662926: small subunit 18S ribosomal RNA [K01979]
126662927: small subunit 18S ribosomal RNA [K01979]
126662928: small subunit 18S ribosomal RNA [K01979]
126662930: small subunit 18S ribosomal RNA [K01979]
126662931: small subunit 18S ribosomal RNA [K01979]
126662932: small subunit 18S ribosomal RNA [K01979]
126662933: small subunit 18S ribosomal RNA [K01979]
126662953: small subunit 18S ribosomal RNA [K01979]
126662954: small subunit 18S ribosomal RNA [K01979]
126662955: small subunit 18S ribosomal RNA [K01979]
126662956: small subunit 18S ribosomal RNA [K01979]
126662957: small subunit 18S ribosomal RNA [K01979]
126662958: small subunit 18S ribosomal RNA [K01979]
126662960: small subunit 18S ribosomal RNA [K01979]
126662961: small subunit 18S ribosomal RNA [K01979]
126662962: small subunit 18S ribosomal RNA [K01979]
126662979: small subunit 18S ribosomal RNA [K01979]
126662980: small subunit 18S ribosomal RNA [K01979]
126662982: small subunit 18S ribosomal RNA [K01979]
126662983: small subunit 18S ribosomal RNA [K01979]
126662984: small subunit 18S ribosomal RNA [K01979]
126663038: small subunit 18S ribosomal RNA [K01979]
126663039: small subunit 18S ribosomal RNA [K01979]
126663040: small subunit 18S ribosomal RNA [K01979]
126663041: small subunit 18S ribosomal RNA [K01979]
126663042: small subunit 18S ribosomal RNA [K01979]
126663043: small subunit 18S ribosomal RNA [K01979]
126663044: small subunit 18S ribosomal RNA [K01979]
126663046: small subunit 18S ribosomal RNA [K01979]
126663048: small subunit 18S ribosomal RNA [K01979]
126663049: small subunit 18S ribosomal RNA [K01979]
126663050: small subunit 18S ribosomal RNA [K01979]
126663051: small subunit 18S ribosomal RNA [K01979]
126663052: small subunit 18S ribosomal RNA [K01979]
126663053: small subunit 18S ribosomal RNA [K01979]
126663054: small subunit 18S ribosomal RNA [K01979]
126663055: small subunit 18S ribosomal RNA [K01979]
126663056: small subunit 18S ribosomal RNA [K01979]
126663058: small subunit 18S ribosomal RNA [K01979]
126663059: small subunit 18S ribosomal RNA [K01979]
126663060: small subunit 18S ribosomal RNA [K01979]
126663061: small subunit 18S ribosomal RNA [K01979]
126663062: small subunit 18S ribosomal RNA [K01979]
126663068: small subunit 18S ribosomal RNA [K01979]
126663069: small subunit 18S ribosomal RNA [K01979]
126663070: small subunit 18S ribosomal RNA [K01979]
126663071: small subunit 18S ribosomal RNA [K01979]
126663072: small subunit 18S ribosomal RNA [K01979]
126663073: small subunit 18S ribosomal RNA [K01979]
126663074: small subunit 18S ribosomal RNA [K01979]
126663076: small subunit 18S ribosomal RNA [K01979]
126663095: small subunit 18S ribosomal RNA [K01979]
126663096: small subunit 18S ribosomal RNA [K01979]
126663097: small subunit 18S ribosomal RNA [K01979]
126663098: small subunit 18S ribosomal RNA [K01979]
126663099: small subunit 18S ribosomal RNA [K01979]
126663100: small subunit 18S ribosomal RNA [K01979]
126663102: small subunit 18S ribosomal RNA [K01979]
126663103: small subunit 18S ribosomal RNA [K01979]
126663119: small subunit 18S ribosomal RNA [K01979]
126663120: small subunit 18S ribosomal RNA [K01979]
126663121: small subunit 18S ribosomal RNA [K01979]
126663122: small subunit 18S ribosomal RNA [K01979]
126663123: small subunit 18S ribosomal RNA [K01979]
126663124: small subunit 18S ribosomal RNA [K01979]
126663125: small subunit 18S ribosomal RNA [K01979]
126663143: small subunit 18S ribosomal RNA [K01979]
126663144: small subunit 18S ribosomal RNA [K01979]
126663145: small subunit 18S ribosomal RNA [K01979]
126663146: small subunit 18S ribosomal RNA [K01979]
126663147: small subunit 18S ribosomal RNA [K01979]
126663148: small subunit 18S ribosomal RNA [K01979]
126663149: small subunit 18S ribosomal RNA [K01979]
126663151: small subunit 18S ribosomal RNA [K01979]
126663168: small subunit 18S ribosomal RNA [K01979]
126663169: small subunit 18S ribosomal RNA [K01979]
126663170: small subunit 18S ribosomal RNA [K01979]
126663171: small subunit 18S ribosomal RNA [K01979]
126663172: small subunit 18S ribosomal RNA [K01979]
126663173: small subunit 18S ribosomal RNA [K01979]
126663174: small subunit 18S ribosomal RNA [K01979]
126663191: small subunit 18S ribosomal RNA [K01979]
126663192: small subunit 18S ribosomal RNA [K01979]
126663193: small subunit 18S ribosomal RNA [K01979]
126663194: small subunit 18S ribosomal RNA [K01979]
126663195: small subunit 18S ribosomal RNA [K01979]
126663196: small subunit 18S ribosomal RNA [K01979]
126663197: small subunit 18S ribosomal RNA [K01979]
126663213: small subunit 18S ribosomal RNA [K01979]
126663215: small subunit 18S ribosomal RNA [K01979]
126663216: small subunit 18S ribosomal RNA [K01979]
126663217: small subunit 18S ribosomal RNA [K01979]
126663218: small subunit 18S ribosomal RNA [K01979]
126663219: small subunit 18S ribosomal RNA [K01979]
126663220: small subunit 18S ribosomal RNA [K01979]
126663236: small subunit 18S ribosomal RNA [K01979]
126663237: small subunit 18S ribosomal RNA [K01979]
126663238: small subunit 18S ribosomal RNA [K01979]
126663239: small subunit 18S ribosomal RNA [K01979]
126663240: small subunit 18S ribosomal RNA [K01979]
126663241: small subunit 18S ribosomal RNA [K01979]
126663242: small subunit 18S ribosomal RNA [K01979]
126663256: small subunit 18S ribosomal RNA [K01979]
126663257: small subunit 18S ribosomal RNA [K01979]
126663258: small subunit 18S ribosomal RNA [K01979]
126663259: small subunit 18S ribosomal RNA [K01979]
126663260: small subunit 18S ribosomal RNA [K01979]
126663261: small subunit 18S ribosomal RNA [K01979]
126663276: small subunit 18S ribosomal RNA [K01979]
126663277: small subunit 18S ribosomal RNA [K01979]
126663279: small subunit 18S ribosomal RNA [K01979]
126663280: small subunit 18S ribosomal RNA [K01979]
126663281: small subunit 18S ribosomal RNA [K01979]
126663282: small subunit 18S ribosomal RNA [K01979]
126663283: small subunit 18S ribosomal RNA [K01979]
126663296: small subunit 18S ribosomal RNA [K01979]
126663297: small subunit 18S ribosomal RNA [K01979]
126663298: small subunit 18S ribosomal RNA [K01979]
126663299: small subunit 18S ribosomal RNA [K01979]
126663300: small subunit 18S ribosomal RNA [K01979]
126663302: small subunit 18S ribosomal RNA [K01979]
126663303: small subunit 18S ribosomal RNA [K01979]
126663359: small subunit 18S ribosomal RNA [K01979]
126663360: small subunit 18S ribosomal RNA [K01979]
126663361: small subunit 18S ribosomal RNA [K01979]
126663362: small subunit 18S ribosomal RNA [K01979]
126663363: small subunit 18S ribosomal RNA [K01979]
126663364: small subunit 18S ribosomal RNA [K01979]
126663366: small subunit 18S ribosomal RNA [K01979]
126663368: small subunit 18S ribosomal RNA [K01979]
126663369: small subunit 18S ribosomal RNA [K01979]
126663370: small subunit 18S ribosomal RNA [K01979]
126663371: small subunit 18S ribosomal RNA [K01979]
126663372: small subunit 18S ribosomal RNA [K01979]
126663373: small subunit 18S ribosomal RNA [K01979]
126663374: small subunit 18S ribosomal RNA [K01979]
126663375: small subunit 18S ribosomal RNA [K01979]
126663376: small subunit 18S ribosomal RNA [K01979]
126663377: small subunit 18S ribosomal RNA [K01979]
126663379: small subunit 18S ribosomal RNA [K01979]
126663380: small subunit 18S ribosomal RNA [K01979]
126663381: small subunit 18S ribosomal RNA [K01979]
126663382: small subunit 18S ribosomal RNA [K01979]
126663383: small subunit 18S ribosomal RNA [K01979]
126663386: small subunit 18S ribosomal RNA [K01979]
126663387: small subunit 18S ribosomal RNA [K01979]
126663388: small subunit 18S ribosomal RNA [K01979]
126663389: small subunit 18S ribosomal RNA [K01979]
126663390: small subunit 18S ribosomal RNA [K01979]
126663391: small subunit 18S ribosomal RNA [K01979]
126663404: small subunit 18S ribosomal RNA [K01979]
126663405: small subunit 18S ribosomal RNA [K01979]
126663406: small subunit 18S ribosomal RNA [K01979]
126663407: small subunit 18S ribosomal RNA [K01979]
126663408: small subunit 18S ribosomal RNA [K01979]
126663422: small subunit 18S ribosomal RNA [K01979]
126663423: small subunit 18S ribosomal RNA [K01979]
126663424: small subunit 18S ribosomal RNA [K01979]
126663426: small subunit 18S ribosomal RNA [K01979]
126663427: small subunit 18S ribosomal RNA [K01979]
126663428: small subunit 18S ribosomal RNA [K01979]
126663442: small subunit 18S ribosomal RNA [K01979]
126663443: small subunit 18S ribosomal RNA [K01979]
126663444: small subunit 18S ribosomal RNA [K01979]
126663445: small subunit 18S ribosomal RNA [K01979]
126663446: small subunit 18S ribosomal RNA [K01979]
126663447: small subunit 18S ribosomal RNA [K01979]
126663461: small subunit 18S ribosomal RNA [K01979]
126663462: small subunit 18S ribosomal RNA [K01979]
126663463: small subunit 18S ribosomal RNA [K01979]
126663464: small subunit 18S ribosomal RNA [K01979]
126663465: small subunit 18S ribosomal RNA [K01979]
126663466: small subunit 18S ribosomal RNA [K01979]
126663479: small subunit 18S ribosomal RNA [K01979]
126663480: small subunit 18S ribosomal RNA [K01979]
126663481: small subunit 18S ribosomal RNA [K01979]
126663483: small subunit 18S ribosomal RNA [K01979]
126663484: small subunit 18S ribosomal RNA [K01979]
126663495: small subunit 18S ribosomal RNA [K01979]
126663496: small subunit 18S ribosomal RNA [K01979]
126663497: small subunit 18S ribosomal RNA [K01979]
126663499: small subunit 18S ribosomal RNA [K01979]
126663500: small subunit 18S ribosomal RNA [K01979]
126663501: small subunit 18S ribosomal RNA [K01979]
126663513: small subunit 18S ribosomal RNA [K01979]
126663515: small subunit 18S ribosomal RNA [K01979]
126663516: small subunit 18S ribosomal RNA [K01979]
126663517: small subunit 18S ribosomal RNA [K01979]
126663518: small subunit 18S ribosomal RNA [K01979]
126663530: small subunit 18S ribosomal RNA [K01979]
126663531: small subunit 18S ribosomal RNA [K01979]
126663532: small subunit 18S ribosomal RNA [K01979]
126663533: small subunit 18S ribosomal RNA [K01979]
126663534: small subunit 18S ribosomal RNA [K01979]
126663547: small subunit 18S ribosomal RNA [K01979]
126663548: small subunit 18S ribosomal RNA [K01979]
126663549: small subunit 18S ribosomal RNA [K01979]
126663550: small subunit 18S ribosomal RNA [K01979]
126663551: small subunit 18S ribosomal RNA [K01979]
126663562: small subunit 18S ribosomal RNA [K01979]
126663563: small subunit 18S ribosomal RNA [K01979]
126663564: small subunit 18S ribosomal RNA [K01979]
126663623: small subunit 18S ribosomal RNA [K01979]
126663624: small subunit 18S ribosomal RNA [K01979]
126663625: small subunit 18S ribosomal RNA [K01979]
126663626: small subunit 18S ribosomal RNA [K01979]
126663627: small subunit 18S ribosomal RNA [K01979]
126663628: small subunit 18S ribosomal RNA [K01979]
126663630: small subunit 18S ribosomal RNA [K01979]
126663631: small subunit 18S ribosomal RNA [K01979]
126663632: small subunit 18S ribosomal RNA [K01979]
126663633: small subunit 18S ribosomal RNA [K01979]
126663634: small subunit 18S ribosomal RNA [K01979]
126663635: small subunit 18S ribosomal RNA [K01979]
126663636: small subunit 18S ribosomal RNA [K01979]
126663637: small subunit 18S ribosomal RNA [K01979]
126663638: small subunit 18S ribosomal RNA [K01979]
126663640: small subunit 18S ribosomal RNA [K01979]
126663642: small subunit 18S ribosomal RNA [K01979]
126663643: small subunit 18S ribosomal RNA [K01979]
126663644: small subunit 18S ribosomal RNA [K01979]
126663646: small subunit 18S ribosomal RNA [K01979]
126663647: small subunit 18S ribosomal RNA [K01979]
126663649: small subunit 18S ribosomal RNA [K01979]
126663650: small subunit 18S ribosomal RNA [K01979]
126663651: small subunit 18S ribosomal RNA [K01979]
126663660: small subunit 18S ribosomal RNA [K01979]
126663662: small subunit 18S ribosomal RNA [K01979]
126663663: small subunit 18S ribosomal RNA [K01979]
126663664: small subunit 18S ribosomal RNA [K01979]
126663665: small subunit 18S ribosomal RNA [K01979]
126663666: small subunit 18S ribosomal RNA [K01979]
126663676: small subunit 18S ribosomal RNA [K01979]
126663677: small subunit 18S ribosomal RNA [K01979]
126663678: small subunit 18S ribosomal RNA [K01979]
126663679: small subunit 18S ribosomal RNA [K01979]
126663689: small subunit 18S ribosomal RNA [K01979]
126663691: small subunit 18S ribosomal RNA [K01979]
126663692: small subunit 18S ribosomal RNA [K01979]
126663700: small subunit 18S ribosomal RNA [K01979]
126663702: small subunit 18S ribosomal RNA [K01979]
126663703: small subunit 18S ribosomal RNA [K01979]
126663704: small subunit 18S ribosomal RNA [K01979]
126663713: small subunit 18S ribosomal RNA [K01979]
126663719: small subunit 18S ribosomal RNA [K01979]
126663721: small subunit 18S ribosomal RNA [K01979]
126663724: small subunit 18S ribosomal RNA [K01979]
126663725: small subunit 18S ribosomal RNA [K01979]
126663733: small subunit 18S ribosomal RNA [K01979]
126663741: small subunit 18S ribosomal RNA [K01979]
126663742: small subunit 18S ribosomal RNA [K01979]
126663744: small subunit 18S ribosomal RNA [K01979]
126663750: small subunit 18S ribosomal RNA [K01979]
126663751: small subunit 18S ribosomal RNA [K01979]
126663757: small subunit 18S ribosomal RNA [K01979]
126663758: small subunit 18S ribosomal RNA [K01979]
126663760: small subunit 18S ribosomal RNA [K01979]
126663761: small subunit 18S ribosomal RNA [K01979]
126663763: small subunit 18S ribosomal RNA [K01979]
126663764: small subunit 18S ribosomal RNA [K01979]
126663765: small subunit 18S ribosomal RNA [K01979]
126663822: small subunit 18S ribosomal RNA [K01979]
126663823: small subunit 18S ribosomal RNA [K01979]
126663824: small subunit 18S ribosomal RNA [K01979]
126663825: small subunit 18S ribosomal RNA [K01979]
126663827: small subunit 18S ribosomal RNA [K01979]
126663828: small subunit 18S ribosomal RNA [K01979]
126663829: small subunit 18S ribosomal RNA [K01979]
126663831: small subunit 18S ribosomal RNA [K01979]
126663832: small subunit 18S ribosomal RNA [K01979]
126663833: small subunit 18S ribosomal RNA [K01979]
126663834: small subunit 18S ribosomal RNA [K01979]
126663835: small subunit 18S ribosomal RNA [K01979]
126663836: small subunit 18S ribosomal RNA [K01979]
126663837: small subunit 18S ribosomal RNA [K01979]
126663838: small subunit 18S ribosomal RNA [K01979]
126663839: small subunit 18S ribosomal RNA [K01979]
126663840: small subunit 18S ribosomal RNA [K01979]
126663843: small subunit 18S ribosomal RNA [K01979]
126663844: small subunit 18S ribosomal RNA [K01979]
126663845: small subunit 18S ribosomal RNA [K01979]
126663846: small subunit 18S ribosomal RNA [K01979]
126663847: small subunit 18S ribosomal RNA [K01979]
126663849: small subunit 18S ribosomal RNA [K01979]
126663854: small subunit 18S ribosomal RNA [K01979]
126663855: small subunit 18S ribosomal RNA [K01979]
126663861: small subunit 18S ribosomal RNA [K01979]
126663862: small subunit 18S ribosomal RNA [K01979]
126663866: small subunit 18S ribosomal RNA [K01979]
126663867: small subunit 18S ribosomal RNA [K01979]
126663934: small subunit 18S ribosomal RNA [K01979]
126663938: small subunit 18S ribosomal RNA [K01979]
126663941: small subunit 18S ribosomal RNA [K01979]
126663942: small subunit 18S ribosomal RNA [K01979]
126663994: small subunit 18S ribosomal RNA [K01979]
126663995: small subunit 18S ribosomal RNA [K01979]
126663996: small subunit 18S ribosomal RNA [K01979]
126663997: small subunit 18S ribosomal RNA [K01979]
126663998: small subunit 18S ribosomal RNA [K01979]
126663999: small subunit 18S ribosomal RNA [K01979]
126664000: small subunit 18S ribosomal RNA [K01979]
126664001: small subunit 18S ribosomal RNA [K01979]
126664002: small subunit 18S ribosomal RNA [K01979]
126664004: small subunit 18S ribosomal RNA [K01979]
126664005: small subunit 18S ribosomal RNA [K01979]
126664006: small subunit 18S ribosomal RNA [K01979]
126664007: small subunit 18S ribosomal RNA [K01979]
126664008: small subunit 18S ribosomal RNA [K01979]
126664009: small subunit 18S ribosomal RNA [K01979]
126664010: small subunit 18S ribosomal RNA [K01979]
126664011: small subunit 18S ribosomal RNA [K01979]
126664012: small subunit 18S ribosomal RNA [K01979]
126664014: small subunit 18S ribosomal RNA [K01979]
126664016: small subunit 18S ribosomal RNA [K01979]
126664017: small subunit 18S ribosomal RNA [K01979]
126664018: small subunit 18S ribosomal RNA [K01979]
126664019: small subunit 18S ribosomal RNA [K01979]
126664020: small subunit 18S ribosomal RNA [K01979]
126664059: small subunit 18S ribosomal RNA [K01979]
126664060: small subunit 18S ribosomal RNA [K01979]
126664061: small subunit 18S ribosomal RNA [K01979]
126664063: small subunit 18S ribosomal RNA [K01979]
126664064: small subunit 18S ribosomal RNA [K01979]
126664065: small subunit 18S ribosomal RNA [K01979]
126664066: small subunit 18S ribosomal RNA [K01979]
126664067: small subunit 18S ribosomal RNA [K01979]
126664069: small subunit 18S ribosomal RNA [K01979]
126664070: small subunit 18S ribosomal RNA [K01979]
126664071: small subunit 18S ribosomal RNA [K01979]
126664072: small subunit 18S ribosomal RNA [K01979]
126664073: small subunit 18S ribosomal RNA [K01979]
126664075: small subunit 18S ribosomal RNA [K01979]
126664076: small subunit 18S ribosomal RNA [K01979]
126664077: small subunit 18S ribosomal RNA [K01979]
126664078: small subunit 18S ribosomal RNA [K01979]
126664079: small subunit 18S ribosomal RNA [K01979]
126664080: small subunit 18S ribosomal RNA [K01979]
126664081: small subunit 18S ribosomal RNA [K01979]
126664082: small subunit 18S ribosomal RNA [K01979]
126664083: small subunit 18S ribosomal RNA [K01979]
126664119: small subunit 18S ribosomal RNA [K01979]
126664120: small subunit 18S ribosomal RNA [K01979]
126664121: small subunit 18S ribosomal RNA [K01979]
126664122: small subunit 18S ribosomal RNA [K01979]
126664123: small subunit 18S ribosomal RNA [K01979]
126664125: small subunit 18S ribosomal RNA [K01979]
126664126: small subunit 18S ribosomal RNA [K01979]
126664128: small subunit 18S ribosomal RNA [K01979]
126664129: small subunit 18S ribosomal RNA [K01979]
126664130: small subunit 18S ribosomal RNA [K01979]
126664131: small subunit 18S ribosomal RNA [K01979]
126664132: small subunit 18S ribosomal RNA [K01979]
126664133: small subunit 18S ribosomal RNA [K01979]
126664134: small subunit 18S ribosomal RNA [K01979]
126664135: small subunit 18S ribosomal RNA [K01979]
126664137: small subunit 18S ribosomal RNA [K01979]
126664138: small subunit 18S ribosomal RNA [K01979]
126664139: small subunit 18S ribosomal RNA [K01979]
126664140: small subunit 18S ribosomal RNA [K01979]
126664141: small subunit 18S ribosomal RNA [K01979]
126664169: small subunit 18S ribosomal RNA [K01979]
126664170: small subunit 18S ribosomal RNA [K01979]
126664171: small subunit 18S ribosomal RNA [K01979]
126664172: small subunit 18S ribosomal RNA [K01979]
126664173: small subunit 18S ribosomal RNA [K01979]
126664174: small subunit 18S ribosomal RNA [K01979]
126664175: small subunit 18S ribosomal RNA [K01979]
126664176: small subunit 18S ribosomal RNA [K01979]
126664178: small subunit 18S ribosomal RNA [K01979]
126664179: small subunit 18S ribosomal RNA [K01979]
126664180: small subunit 18S ribosomal RNA [K01979]
126664181: small subunit 18S ribosomal RNA [K01979]
126664182: small subunit 18S ribosomal RNA [K01979]
126664183: small subunit 18S ribosomal RNA [K01979]
126664184: small subunit 18S ribosomal RNA [K01979]
126664185: small subunit 18S ribosomal RNA [K01979]
126664186: small subunit 18S ribosomal RNA [K01979]
126670862: small subunit 18S ribosomal RNA [K01979]
126670863: small subunit 18S ribosomal RNA [K01979]
126670865: small subunit 18S ribosomal RNA [K01979]
126685269: small subunit 18S ribosomal RNA [K01979]
126654270: large subunit 28S/25S ribosomal RNA [K01982]
126654271: large subunit 28S/25S ribosomal RNA [K01982]
126654272: large subunit 28S/25S ribosomal RNA [K01982]
126654273: large subunit 28S/25S ribosomal RNA [K01982]
126654274: large subunit 28S/25S ribosomal RNA [K01982]
126654276: large subunit 28S/25S ribosomal RNA [K01982]
126654277: large subunit 28S/25S ribosomal RNA [K01982]
126654279: large subunit 28S/25S ribosomal RNA [K01982]
126654280: large subunit 28S/25S ribosomal RNA [K01982]
126654281: large subunit 28S/25S ribosomal RNA [K01982]
126654283: large subunit 28S/25S ribosomal RNA [K01982]
126654284: large subunit 28S/25S ribosomal RNA [K01982]
126654285: large subunit 28S/25S ribosomal RNA [K01982]
126654286: large subunit 28S/25S ribosomal RNA [K01982]
126654287: large subunit 28S/25S ribosomal RNA [K01982]
126654288: large subunit 28S/25S ribosomal RNA [K01982]
126654289: large subunit 28S/25S ribosomal RNA [K01982]
126654290: large subunit 28S/25S ribosomal RNA [K01982]
126654291: large subunit 28S/25S ribosomal RNA [K01982]
126654292: large subunit 28S/25S ribosomal RNA [K01982]
126654295: large subunit 28S/25S ribosomal RNA [K01982]
126654296: large subunit 28S/25S ribosomal RNA [K01982]
126654297: large subunit 28S/25S ribosomal RNA [K01982]
126654298: large subunit 28S/25S ribosomal RNA [K01982]
126654299: large subunit 28S/25S ribosomal RNA [K01982]
126654300: large subunit 28S/25S ribosomal RNA [K01982]
126654301: large subunit 28S/25S ribosomal RNA [K01982]
126654302: large subunit 28S/25S ribosomal RNA [K01982]
126654303: large subunit 28S/25S ribosomal RNA [K01982]
126654304: large subunit 28S/25S ribosomal RNA [K01982]
126654306: large subunit 28S/25S ribosomal RNA [K01982]
126654307: large subunit 28S/25S ribosomal RNA [K01982]
126654308: large subunit 28S/25S ribosomal RNA [K01982]
126659004: large subunit 28S/25S ribosomal RNA [K01982]
126659005: large subunit 28S/25S ribosomal RNA [K01982]
126659006: large subunit 28S/25S ribosomal RNA [K01982]
126662511: large subunit 28S/25S ribosomal RNA [K01982]
126662512: large subunit 28S/25S ribosomal RNA [K01982]
126662513: large subunit 28S/25S ribosomal RNA [K01982]
126662514: large subunit 28S/25S ribosomal RNA [K01982]
126662515: large subunit 28S/25S ribosomal RNA [K01982]
126662517: large subunit 28S/25S ribosomal RNA [K01982]
126662518: large subunit 28S/25S ribosomal RNA [K01982]
126662519: large subunit 28S/25S ribosomal RNA [K01982]
126662520: large subunit 28S/25S ribosomal RNA [K01982]
126662521: large subunit 28S/25S ribosomal RNA [K01982]
126662522: large subunit 28S/25S ribosomal RNA [K01982]
126662523: large subunit 28S/25S ribosomal RNA [K01982]
126662524: large subunit 28S/25S ribosomal RNA [K01982]
126662526: large subunit 28S/25S ribosomal RNA [K01982]
126662527: large subunit 28S/25S ribosomal RNA [K01982]
126662529: large subunit 28S/25S ribosomal RNA [K01982]
126662530: large subunit 28S/25S ribosomal RNA [K01982]
126662531: large subunit 28S/25S ribosomal RNA [K01982]
126662532: large subunit 28S/25S ribosomal RNA [K01982]
126662533: large subunit 28S/25S ribosomal RNA [K01982]
126662534: large subunit 28S/25S ribosomal RNA [K01982]
126662535: large subunit 28S/25S ribosomal RNA [K01982]
126662536: large subunit 28S/25S ribosomal RNA [K01982]
126662537: large subunit 28S/25S ribosomal RNA [K01982]
126662538: large subunit 28S/25S ribosomal RNA [K01982]
126662540: large subunit 28S/25S ribosomal RNA [K01982]
126662542: large subunit 28S/25S ribosomal RNA [K01982]
126662543: large subunit 28S/25S ribosomal RNA [K01982]
126662544: large subunit 28S/25S ribosomal RNA [K01982]
126662545: large subunit 28S/25S ribosomal RNA [K01982]
126662595: large subunit 28S/25S ribosomal RNA [K01982]
126662596: large subunit 28S/25S ribosomal RNA [K01982]
126662629: large subunit 28S/25S ribosomal RNA [K01982]
126662630: large subunit 28S/25S ribosomal RNA [K01982]
126662631: large subunit 28S/25S ribosomal RNA [K01982]
126662632: large subunit 28S/25S ribosomal RNA [K01982]
126662633: large subunit 28S/25S ribosomal RNA [K01982]
126662634: large subunit 28S/25S ribosomal RNA [K01982]
